Organism: Haloquadratum walsbyi C23 DSM 16854 C23, genome GCF_000237865.1 (Euryarchaeota); 18 of 33 orthologous groups of one pathway present.

- RplA, Ribosomal protein L1 (COG0081): HQRW_RS10275 (WP_014556529.1, 212 aa)
- RplB, Ribosomal protein L2 (COG0090): HQRW_RS09915 (WP_011572059.1, 243 aa)
- RplC, Ribosomal protein L3 (COG0087): HQRW_RS09930 (WP_014556486.1, 338 aa)
- RplD, Ribosomal protein L4 (COG0088): HQRW_RS09925 (WP_011572061.1, 248 aa)
- RplE, Ribosomal protein L5 (COG0094): HQRW_RS09865 (WP_014556481.1, 185 aa)
- RplF, Ribosomal protein L6P/L9E (COG0097): HQRW_RS09850 (WP_014556480.1, 188 aa)
- RplJ, Ribosomal protein L10 (COG0244): HQRW_RS10270 (WP_014556528.1, 361 aa)
- RplK, Ribosomal protein L11 (COG0080): HQRW_RS10410 (WP_011572137.1, 157 aa)
- RplM, Ribosomal protein L13 (COG0102): HQRW_RS10505 (WP_014556566.1, 145 aa)
- RplN, Ribosomal protein L14 (COG0093): HQRW_RS09880 (WP_011572052.1, 132 aa)
- RplO, Ribosomal protein L15 (COG0200): HQRW_RS09820 (WP_014556477.1, 164 aa)
- RplP, Ribosomal protein L16/L10AE (COG0197): HQRW_RS02165 (WP_011570674.1, 176 aa)
- RplR, Ribosomal protein L18 (COG0256): HQRW_RS09835 (WP_014556478.1, 205 aa)
- RplV, Ribosomal protein L22 (COG0091): HQRW_RS09905 (WP_011572057.1, 158 aa)
- RplW, Ribosomal protein L23 (COG0089): HQRW_RS09920 (WP_011572060.1, 84 aa)
- RplX, Ribosomal protein L24 (COG0198): HQRW_RS09875 (WP_014556483.1, 119 aa)
- RpmC, Ribosomal protein L29 (COG0255): HQRW_RS09895 (WP_014556485.1, 75 aa)
- RpmD, Ribosomal protein L30/L7E (COG1841): HQRW_RS09825 (WP_011572041.1, 154 aa)
Not found in this genome: RplI (COG0359), RplL (COG0222), RplQ (COG0203), RplS (COG0335), RplT (COG0292), RplU (COG0261), RplY (COG1825), RpmA (COG0211), RpmB (COG0227), RpmE (COG0254), RpmF (COG0333), RpmG (COG0267), RpmH (COG0230), RpmI (COG0291), RpmJ (COG0257)

Pathway or system: Ribosome 50S subunit.
